Organism: Homo sapiens
Modification: phosphorylation
Evidence: text mining, prediction, high-throughput screens or automatic expansion of pathway diagrams; not curated as such by hand; the effect may be indirect

Proteins and sites reported downstream:
HLCS: Ser147 [PhosphoNetworks]

Upstream protein: NRBP1
Protein name: Nuclear receptor-binding protein